Gut microbiome atlas model msp_1743: Histidine metabolism
Organism: unclassified Christensenellaceae-Catabacteriaceae (metagenomic species pangenome msp_1743)
6 reactions.
The model file names no subsystems; reactions are grouped by the subsystem or pathway that their identifiers have in BiGG, VMH, KEGG or MetaCyc, so a group may be only a fragment of its pathway.

- H2O + 4-Imidazolone-5-propanoate → N-Formimino-L-glutamate in the cytosol. 4-imidazolone-5-propanoate amidohydrolase (EC 3.5.2.7), no gene assigned.
- H2O + L-histidinol-phosphate → Phosphate + H+ + L-Histidinol in the cytosol. L-Histidinol-phosphate phosphohydrolase (EC 3.1.3.15), no gene assigned.
- 2-Oxoglutarate + L-histidinol-phosphate ⇌ L-Glutamate + imidazole acetol-phosphate in the cytosol. 5-Amino-2-oxopentanoate:2-oxoglutarate aminotransferase (EC 2.6.1.9), no gene assigned.
- H2O + Phosphoribosyl-ATP → PPi + Phosphoribosyl-AMP in the cytosol. Phosphoribosyl-ATP pyrophosphohydrolase (EC 3.6.1.31), no gene assigned.
- H2O + Phosphoribosyl-AMP ⇌ phosphoribosylformiminoaicar-phosphate in the cytosol. 1-(5-phospho-D-ribosyl)-AMP 1,6-hydrolase (EC 3.5.4.19), no gene assigned.
- L-Glutamine + phosphoribulosylformimino-AICAR-phosphate → L-Glutamate + H+ + D-erythro-imidazol-glycerol-phosphate + AICAR in the cytosol. Imidazole-glycerol-3-phosphate synthase (EC 2.4.2.-, 4.1.3.-, 4.3.2.10), no gene assigned.